ecModel_batch_improved (Yeast-Species-GEMs, ec_Naumovozyma_castellii_GEM): Reactions with no subsystem (part 12 of 19)
Organism: Naumovozyma castellii
3468 reactions and 634 genes.

- 1-phosphatidyl-1D-myo-inositol (1-18:0, 2-16:1) [endoplasmic reticulum membrane] -> 1-phosphatidyl-1D-myo-inositol (1-18:0, 2-16:1) [vacuolar membrane]. 1-phosphatidyl-1D-myo-inositol (1-18:0, 2-16:1) transport, ER membrane-vacuolar membrane, no gene assigned.
- 1-phosphatidyl-1D-myo-inositol (1-18:0, 2-16:1) [vacuolar membrane] -> 1-phosphatidyl-1D-myo-inositol (1-18:0, 2-16:1) [endoplasmic reticulum membrane]. 1-phosphatidyl-1D-myo-inositol (1-18:0, 2-16:1) transport, ER membrane-vacuolar membrane (reversible), no gene assigned.
- 1-phosphatidyl-1D-myo-inositol (1-18:0, 2-16:1) [endoplasmic reticulum membrane] -> 1-phosphatidyl-1D-myo-inositol (1-18:0, 2-16:1) [cell envelope]. 1-phosphatidyl-1D-myo-inositol (1-18:0, 2-16:1) transport, ER membrane-cell envelope, no gene assigned.
- 1-phosphatidyl-1D-myo-inositol (1-18:0, 2-16:1) [cell envelope] -> 1-phosphatidyl-1D-myo-inositol (1-18:0, 2-16:1) [endoplasmic reticulum membrane]. 1-phosphatidyl-1D-myo-inositol (1-18:0, 2-16:1) transport, ER membrane-cell envelope (reversible), no gene assigned.
- 1-phosphatidyl-1D-myo-inositol (1-18:0, 2-16:1) [endoplasmic reticulum membrane] -> 1-phosphatidyl-1D-myo-inositol (1-18:0, 2-16:1) [nucleus]. 1-phosphatidyl-1D-myo-inositol (1-18:0, 2-16:1) transport, ER membrane-nucleus, no gene assigned.
- 1-phosphatidyl-1D-myo-inositol (1-18:0, 2-16:1) [nucleus] -> 1-phosphatidyl-1D-myo-inositol (1-18:0, 2-16:1) [endoplasmic reticulum membrane]. 1-phosphatidyl-1D-myo-inositol (1-18:0, 2-16:1) transport, ER membrane-nucleus (reversible), no gene assigned.
- CoA + 1-phosphatidyl-1D-myo-inositol (1-18:0, 2-16:1) -> stearoyl-CoA + sn-2-acyl-1-lysophosphatidylinositol (16:1) in the endoplasmic reticulum membrane. lysoPI acyltransferase (1-18:0, 2-16:1), ER membrane (reversible) (EC 2.3.-.-), encoded by G0VK10_NAUCC or G0V800_NAUCC.
- stearoyl-CoA + sn-2-acyl-1-lysophosphatidylinositol (18:1) -> CoA + 1-phosphatidyl-1D-myo-inositol (1-18:0, 2-18:1) in the endoplasmic reticulum membrane. lysoPI acyltransferase (1-18:0, 2-18:1), ER membrane (EC 2.3.-.-), encoded by G0VK10_NAUCC or G0V800_NAUCC.
- 1-phosphatidyl-1D-myo-inositol (1-18:0, 2-18:1) [endoplasmic reticulum membrane] -> 1-phosphatidyl-1D-myo-inositol (1-18:0, 2-18:1) [Golgi membrane]. 1-phosphatidyl-1D-myo-inositol (1-18:0, 2-18:1) transport, ER membrane-Golgi membrane, no gene assigned.
- ceramide-1 (C24) [Golgi] + 1-phosphatidyl-1D-myo-inositol (1-18:0, 2-18:1) [Golgi membrane] -> inositol-P-ceramide A (C24) [Golgi] + diglyceride (1-18:0, 2-18:1) [Golgi membrane]. IPC synthase (PI (1-18:0, 2-18:1) ceramide-1 (C24)) (EC 2.-.-.-), encoded by (G0VH49_NAUCC and NCAS0E02500) or (G0VH49_NAUCC and G0V6M4_NAUCC).
- ceramide-1 (C26) [Golgi] + 1-phosphatidyl-1D-myo-inositol (1-18:0, 2-18:1) [Golgi membrane] -> inositol-P-ceramide A (C26) [Golgi] + diglyceride (1-18:0, 2-18:1) [Golgi membrane]. IPC synthase (PI (1-18:0, 2-18:1) ceramide-1 (C26)) (EC 2.-.-.-), encoded by (G0VH49_NAUCC and NCAS0E02500) or (G0VH49_NAUCC and G0V6M4_NAUCC).
- ceramide-2 (C24) [Golgi] + 1-phosphatidyl-1D-myo-inositol (1-18:0, 2-18:1) [Golgi membrane] -> inositol-P-ceramide B (C24) [Golgi] + diglyceride (1-18:0, 2-18:1) [Golgi membrane]. IPC synthase (PI (1-18:0, 2-18:1) ceramide-2 (C24)) (EC 2.-.-.-), encoded by (G0VH49_NAUCC and NCAS0E02500) or (G0VH49_NAUCC and G0V6M4_NAUCC).
- ceramide-2 (C26) [Golgi] + 1-phosphatidyl-1D-myo-inositol (1-18:0, 2-18:1) [Golgi membrane] -> inositol-P-ceramide B (C26) [Golgi] + diglyceride (1-18:0, 2-18:1) [Golgi membrane]. IPC synthase (PI (1-18:0, 2-18:1) ceramide-2 (C26)) (EC 2.-.-.-), encoded by (G0VH49_NAUCC and NCAS0E02500) or (G0VH49_NAUCC and G0V6M4_NAUCC).
- 1-phosphatidyl-1D-myo-inositol (1-18:0, 2-18:1) [Golgi membrane] -> 1-phosphatidyl-1D-myo-inositol (1-18:0, 2-18:1) [endoplasmic reticulum membrane]. 1-phosphatidyl-1D-myo-inositol (1-18:0, 2-18:1) transport, ER membrane-Golgi membrane (reversible), no gene assigned.
- 1-phosphatidyl-1D-myo-inositol (1-18:0, 2-18:1) [endoplasmic reticulum membrane] -> 1-phosphatidyl-1D-myo-inositol (1-18:0, 2-18:1) [vacuolar membrane]. 1-phosphatidyl-1D-myo-inositol (1-18:0, 2-18:1) transport, ER membrane-vacuolar membrane, no gene assigned.
- 1-phosphatidyl-1D-myo-inositol (1-18:0, 2-18:1) [vacuolar membrane] -> 1-phosphatidyl-1D-myo-inositol (1-18:0, 2-18:1) [endoplasmic reticulum membrane]. 1-phosphatidyl-1D-myo-inositol (1-18:0, 2-18:1) transport, ER membrane-vacuolar membrane (reversible), no gene assigned.
- 1-phosphatidyl-1D-myo-inositol (1-18:0, 2-18:1) [endoplasmic reticulum membrane] -> 1-phosphatidyl-1D-myo-inositol (1-18:0, 2-18:1) [cell envelope]. 1-phosphatidyl-1D-myo-inositol (1-18:0, 2-18:1) transport, ER membrane-cell envelope, no gene assigned.
- 1-phosphatidyl-1D-myo-inositol (1-18:0, 2-18:1) [cell envelope] -> 1-phosphatidyl-1D-myo-inositol (1-18:0, 2-18:1) [endoplasmic reticulum membrane]. 1-phosphatidyl-1D-myo-inositol (1-18:0, 2-18:1) transport, ER membrane-cell envelope (reversible), no gene assigned.
- 1-phosphatidyl-1D-myo-inositol (1-18:0, 2-18:1) [endoplasmic reticulum membrane] -> 1-phosphatidyl-1D-myo-inositol (1-18:0, 2-18:1) [nucleus]. 1-phosphatidyl-1D-myo-inositol (1-18:0, 2-18:1) transport, ER membrane-nucleus, no gene assigned.
- 1-phosphatidyl-1D-myo-inositol (1-18:0, 2-18:1) [nucleus] -> 1-phosphatidyl-1D-myo-inositol (1-18:0, 2-18:1) [endoplasmic reticulum membrane]. 1-phosphatidyl-1D-myo-inositol (1-18:0, 2-18:1) transport, ER membrane-nucleus (reversible), no gene assigned.
- CoA + 1-phosphatidyl-1D-myo-inositol (1-18:0, 2-18:1) -> stearoyl-CoA + sn-2-acyl-1-lysophosphatidylinositol (18:1) in the endoplasmic reticulum membrane. lysoPI acyltransferase (1-18:0, 2-18:1), ER membrane (reversible) (EC 2.3.-.-), encoded by G0VK10_NAUCC or G0V800_NAUCC.
- stearoyl-CoA [endoplasmic reticulum membrane] -> stearoyl-CoA [cytoplasm]. stearoyl-CoA transport, cytoplasm-ER membrane (reversible), no gene assigned.
- stearoyl-CoA [cytoplasm] -> stearoyl-CoA [endoplasmic reticulum membrane]. stearoyl-CoA transport, cytoplasm-ER membrane, no gene assigned.
- stearoyl-CoA [cytoplasm] -> stearoyl-CoA [lipid particle]. stearoyl-CoA transport, cytoplasm-lipid particle, no gene assigned.
- stearoyl-CoA [lipid particle] -> stearoyl-CoA [cytoplasm]. stearoyl-CoA transport, cytoplasm-lipid particle (reversible), no gene assigned.
- sn-2-acyl-1-lysophosphatidylinositol (18:1) [endoplasmic reticulum membrane] -> 0.592621 sn-2-acyl-1-lysophosphatidylinositol backbone [endoplasmic reticulum membrane] + 0.282467 C18:1 chain [cytoplasm]. sn-2-acyl-1-lysophosphatidylinositol (18:1) [endoplasmic reticulum membrane] SLIME rxn, no gene assigned. NOTES: pseudo-reaction part of the SLIMEr formalism (PR #112); units in mg/gDWh
- sn-2-acyl-1-lysophosphatidylinositol backbone [endoplasmic reticulum membrane] -> sn-2-acyl-1-lysophosphatidylinositol backbone [cytoplasm]. sn-2-acyl-1-lysophosphatidylinositol transport, no gene assigned. NOTES: pseudo-reaction part of the SLIMEr formalism (PR #112); units in mg/gDWh
- 1-phosphatidyl-1D-myo-inositol (1-18:0, 2-18:1) [endoplasmic reticulum membrane] -> 1-phosphatidyl-1D-myo-inositol (1-18:0, 2-18:1) [cytoplasm]. 1-phosphatidyl-1D-myo-inositol (1-18:0, 2-18:1) transport, cytoplasm-ER membrane (reversible), no gene assigned.
- 1-phosphatidyl-1D-myo-inositol (1-18:0, 2-18:1) -> 0.865136 1-phosphatidyl-1D-myo-inositol backbone + 0.284483 C18:0 chain + 0.282467 C18:1 chain in the cytoplasm. 1-phosphatidyl-1D-myo-inositol (1-18:0, 2-18:1) [cytoplasm] SLIME rxn, no gene assigned. NOTES: pseudo-reaction part of the SLIMEr formalism (PR #112); units in mg/gDWh
- 1-phosphatidyl-1D-myo-inositol (1-18:0, 2-18:1) [cytoplasm] -> 1-phosphatidyl-1D-myo-inositol (1-18:0, 2-18:1) [endoplasmic reticulum membrane]. 1-phosphatidyl-1D-myo-inositol (1-18:0, 2-18:1) transport, cytoplasm-ER membrane, no gene assigned.
- sn-2-acyl-1-lysophosphatidylinositol (16:1) [endoplasmic reticulum membrane] -> 0.564567 sn-2-acyl-1-lysophosphatidylinositol backbone [endoplasmic reticulum membrane] + 0.254413 C16:1 chain [cytoplasm]. sn-2-acyl-1-lysophosphatidylinositol (16:1) [endoplasmic reticulum membrane] SLIME rxn, no gene assigned. NOTES: pseudo-reaction part of the SLIMEr formalism (PR #112); units in mg/gDWh
- 1-phosphatidyl-1D-myo-inositol (1-18:0, 2-16:1) [endoplasmic reticulum membrane] -> 1-phosphatidyl-1D-myo-inositol (1-18:0, 2-16:1) [cytoplasm]. 1-phosphatidyl-1D-myo-inositol (1-18:0, 2-16:1) transport, cytoplasm-ER membrane (reversible), no gene assigned.
- 1-phosphatidyl-1D-myo-inositol (1-18:0, 2-16:1) -> 0.837082 1-phosphatidyl-1D-myo-inositol backbone + 0.254413 C16:1 chain + 0.284483 C18:0 chain in the cytoplasm. 1-phosphatidyl-1D-myo-inositol (1-18:0, 2-16:1) [cytoplasm] SLIME rxn, no gene assigned. NOTES: pseudo-reaction part of the SLIMEr formalism (PR #112); units in mg/gDWh
- 1-phosphatidyl-1D-myo-inositol (1-18:0, 2-16:1) [cytoplasm] -> 1-phosphatidyl-1D-myo-inositol (1-18:0, 2-16:1) [endoplasmic reticulum membrane]. 1-phosphatidyl-1D-myo-inositol (1-18:0, 2-16:1) transport, cytoplasm-ER membrane, no gene assigned.
- H2O + 1-phosphatidyl-1D-myo-inositol 3,5-bisphosphate (1-16:0, 2-16:1) -> phosphate + 1-phosphatidyl-1D-myo-inositol 3-phosphate (1-16:0, 2-16:1) in the vacuolar membrane. PI 3,5-P2 phosphatase (1-16:0, 2-16:1), vacuolar membrane (EC 3.1.3.-), encoded by G0VKT3_NAUCC and G0VFD5_NAUCC.
- 1-phosphatidyl-1D-myo-inositol 3-phosphate (1-16:0, 2-16:1) [vacuolar membrane] -> 1-phosphatidyl-1D-myo-inositol 3-phosphate (1-16:0, 2-16:1) [endoplasmic reticulum membrane]. 1-phosphatidyl-1D-myo-inositol 3-phosphate (1-16:0, 2-16:1) transport, vacuolar membrane-ER membrane, no gene assigned.
- 1-phosphatidyl-1D-myo-inositol 3-phosphate (1-16:0, 2-16:1) [endoplasmic reticulum membrane] -> 1-phosphatidyl-1D-myo-inositol 3-phosphate (1-16:0, 2-16:1) [vacuolar membrane]. 1-phosphatidyl-1D-myo-inositol 3-phosphate (1-16:0, 2-16:1) transport, vacuolar membrane-ER membrane (reversible), no gene assigned.
- 1-phosphatidyl-1D-myo-inositol 3-phosphate (1-16:0, 2-16:1) [vacuolar membrane] -> 1-phosphatidyl-1D-myo-inositol 3-phosphate (1-16:0, 2-16:1) [Golgi membrane]. 1-phosphatidyl-1D-myo-inositol 3-phosphate (1-16:0, 2-16:1) transport, vacuolar membrane-Golgi membrane, no gene assigned.
- 1-phosphatidyl-1D-myo-inositol 3-phosphate (1-16:0, 2-16:1) [Golgi membrane] -> 1-phosphatidyl-1D-myo-inositol 3-phosphate (1-16:0, 2-16:1) [vacuolar membrane]. 1-phosphatidyl-1D-myo-inositol 3-phosphate (1-16:0, 2-16:1) transport, vacuolar membrane-Golgi membrane (reversible), no gene assigned.
- H2O + 1-phosphatidyl-1D-myo-inositol 3,5-bisphosphate (1-16:1, 2-16:1) -> phosphate + 1-phosphatidyl-1D-myo-inositol 3-phosphate (1-16:1, 2-16:1) in the vacuolar membrane. PI 3,5-P2 phosphatase (1-16:1, 2-16:1), vacuolar membrane (EC 3.1.3.-), encoded by G0VKT3_NAUCC and G0VFD5_NAUCC.
- 1-phosphatidyl-1D-myo-inositol 3-phosphate (1-16:1, 2-16:1) [vacuolar membrane] -> 1-phosphatidyl-1D-myo-inositol 3-phosphate (1-16:1, 2-16:1) [endoplasmic reticulum membrane]. 1-phosphatidyl-1D-myo-inositol 3-phosphate (1-16:1, 2-16:1) transport, vacuolar membrane-ER membrane, no gene assigned.
- 1-phosphatidyl-1D-myo-inositol 3-phosphate (1-16:1, 2-16:1) [endoplasmic reticulum membrane] -> 1-phosphatidyl-1D-myo-inositol 3-phosphate (1-16:1, 2-16:1) [vacuolar membrane]. 1-phosphatidyl-1D-myo-inositol 3-phosphate (1-16:1, 2-16:1) transport, vacuolar membrane-ER membrane (reversible), no gene assigned.
- 1-phosphatidyl-1D-myo-inositol 3-phosphate (1-16:1, 2-16:1) [vacuolar membrane] -> 1-phosphatidyl-1D-myo-inositol 3-phosphate (1-16:1, 2-16:1) [Golgi membrane]. 1-phosphatidyl-1D-myo-inositol 3-phosphate (1-16:1, 2-16:1) transport, vacuolar membrane-Golgi membrane, no gene assigned.
- 1-phosphatidyl-1D-myo-inositol 3-phosphate (1-16:1, 2-16:1) [Golgi membrane] -> 1-phosphatidyl-1D-myo-inositol 3-phosphate (1-16:1, 2-16:1) [vacuolar membrane]. 1-phosphatidyl-1D-myo-inositol 3-phosphate (1-16:1, 2-16:1) transport, vacuolar membrane-Golgi membrane (reversible), no gene assigned.
- H2O + 1-phosphatidyl-1D-myo-inositol 3,5-bisphosphate (1-18:0, 2-16:1) -> phosphate + 1-phosphatidyl-1D-myo-inositol 3-phosphate (1-18:0, 2-16:1) in the vacuolar membrane. PI 3,5-P2 phosphatase (1-18:0, 2-16:1), vacuolar membrane (EC 3.1.3.-), encoded by G0VKT3_NAUCC and G0VFD5_NAUCC.
- 1-phosphatidyl-1D-myo-inositol 3-phosphate (1-18:0, 2-16:1) [vacuolar membrane] -> 1-phosphatidyl-1D-myo-inositol 3-phosphate (1-18:0, 2-16:1) [endoplasmic reticulum membrane]. 1-phosphatidyl-1D-myo-inositol 3-phosphate (1-18:0, 2-16:1) transport, vacuolar membrane-ER membrane, no gene assigned.
- 1-phosphatidyl-1D-myo-inositol 3-phosphate (1-18:0, 2-16:1) [endoplasmic reticulum membrane] -> 1-phosphatidyl-1D-myo-inositol 3-phosphate (1-18:0, 2-16:1) [vacuolar membrane]. 1-phosphatidyl-1D-myo-inositol 3-phosphate (1-18:0, 2-16:1) transport, vacuolar membrane-ER membrane (reversible), no gene assigned.
- 1-phosphatidyl-1D-myo-inositol 3-phosphate (1-18:0, 2-16:1) [vacuolar membrane] -> 1-phosphatidyl-1D-myo-inositol 3-phosphate (1-18:0, 2-16:1) [Golgi membrane]. 1-phosphatidyl-1D-myo-inositol 3-phosphate (1-18:0, 2-16:1) transport, vacuolar membrane-Golgi membrane, no gene assigned.
- 1-phosphatidyl-1D-myo-inositol 3-phosphate (1-18:0, 2-16:1) [Golgi membrane] -> 1-phosphatidyl-1D-myo-inositol 3-phosphate (1-18:0, 2-16:1) [vacuolar membrane]. 1-phosphatidyl-1D-myo-inositol 3-phosphate (1-18:0, 2-16:1) transport, vacuolar membrane-Golgi membrane (reversible), no gene assigned.
- H2O + 1-phosphatidyl-1D-myo-inositol 3,5-bisphosphate (1-18:1, 2-16:1) -> phosphate + 1-phosphatidyl-1D-myo-inositol 3-phosphate (1-18:1, 2-16:1) in the vacuolar membrane. PI 3,5-P2 phosphatase (1-18:1, 2-16:1), vacuolar membrane (EC 3.1.3.-), encoded by G0VKT3_NAUCC and G0VFD5_NAUCC.
- 1-phosphatidyl-1D-myo-inositol 3-phosphate (1-18:1, 2-16:1) [vacuolar membrane] -> 1-phosphatidyl-1D-myo-inositol 3-phosphate (1-18:1, 2-16:1) [endoplasmic reticulum membrane]. 1-phosphatidyl-1D-myo-inositol 3-phosphate (1-18:1, 2-16:1) transport, vacuolar membrane-ER membrane, no gene assigned.
- 1-phosphatidyl-1D-myo-inositol 3-phosphate (1-18:1, 2-16:1) [endoplasmic reticulum membrane] -> 1-phosphatidyl-1D-myo-inositol 3-phosphate (1-18:1, 2-16:1) [vacuolar membrane]. 1-phosphatidyl-1D-myo-inositol 3-phosphate (1-18:1, 2-16:1) transport, vacuolar membrane-ER membrane (reversible), no gene assigned.
- 1-phosphatidyl-1D-myo-inositol 3-phosphate (1-18:1, 2-16:1) [vacuolar membrane] -> 1-phosphatidyl-1D-myo-inositol 3-phosphate (1-18:1, 2-16:1) [Golgi membrane]. 1-phosphatidyl-1D-myo-inositol 3-phosphate (1-18:1, 2-16:1) transport, vacuolar membrane-Golgi membrane, no gene assigned.
- 1-phosphatidyl-1D-myo-inositol 3-phosphate (1-18:1, 2-16:1) [Golgi membrane] -> 1-phosphatidyl-1D-myo-inositol 3-phosphate (1-18:1, 2-16:1) [vacuolar membrane]. 1-phosphatidyl-1D-myo-inositol 3-phosphate (1-18:1, 2-16:1) transport, vacuolar membrane-Golgi membrane (reversible), no gene assigned.
- H2O + 1-phosphatidyl-1D-myo-inositol 3,5-bisphosphate (1-16:0, 2-18:1) -> phosphate + 1-phosphatidyl-1D-myo-inositol 3-phosphate (1-16:0, 2-18:1) in the vacuolar membrane. PI 3,5-P2 phosphatase (1-16:0, 2-18:1), vacuolar membrane (EC 3.1.3.-), encoded by G0VKT3_NAUCC and G0VFD5_NAUCC.
- 1-phosphatidyl-1D-myo-inositol 3-phosphate (1-16:0, 2-18:1) [vacuolar membrane] -> 1-phosphatidyl-1D-myo-inositol 3-phosphate (1-16:0, 2-18:1) [endoplasmic reticulum membrane]. 1-phosphatidyl-1D-myo-inositol 3-phosphate (1-16:0, 2-18:1) transport, vacuolar membrane-ER membrane, no gene assigned.
- 1-phosphatidyl-1D-myo-inositol 3-phosphate (1-16:0, 2-18:1) [endoplasmic reticulum membrane] -> 1-phosphatidyl-1D-myo-inositol 3-phosphate (1-16:0, 2-18:1) [vacuolar membrane]. 1-phosphatidyl-1D-myo-inositol 3-phosphate (1-16:0, 2-18:1) transport, vacuolar membrane-ER membrane (reversible), no gene assigned.
- 1-phosphatidyl-1D-myo-inositol 3-phosphate (1-16:0, 2-18:1) [vacuolar membrane] -> 1-phosphatidyl-1D-myo-inositol 3-phosphate (1-16:0, 2-18:1) [Golgi membrane]. 1-phosphatidyl-1D-myo-inositol 3-phosphate (1-16:0, 2-18:1) transport, vacuolar membrane-Golgi membrane, no gene assigned.
- 1-phosphatidyl-1D-myo-inositol 3-phosphate (1-16:0, 2-18:1) [Golgi membrane] -> 1-phosphatidyl-1D-myo-inositol 3-phosphate (1-16:0, 2-18:1) [vacuolar membrane]. 1-phosphatidyl-1D-myo-inositol 3-phosphate (1-16:0, 2-18:1) transport, vacuolar membrane-Golgi membrane (reversible), no gene assigned.
- H2O + 1-phosphatidyl-1D-myo-inositol 3,5-bisphosphate (1-16:1, 2-18:1) -> phosphate + 1-phosphatidyl-1D-myo-inositol 3-phosphate (1-16:1, 2-18:1) in the vacuolar membrane. PI 3,5-P2 phosphatase (1-16:1, 2-18:1), vacuolar membrane (EC 3.1.3.-), encoded by G0VKT3_NAUCC and G0VFD5_NAUCC.
- 1-phosphatidyl-1D-myo-inositol 3-phosphate (1-16:1, 2-18:1) [vacuolar membrane] -> 1-phosphatidyl-1D-myo-inositol 3-phosphate (1-16:1, 2-18:1) [endoplasmic reticulum membrane]. 1-phosphatidyl-1D-myo-inositol 3-phosphate (1-16:1, 2-18:1) transport, vacuolar membrane-ER membrane, no gene assigned.
- 1-phosphatidyl-1D-myo-inositol 3-phosphate (1-16:1, 2-18:1) [endoplasmic reticulum membrane] -> 1-phosphatidyl-1D-myo-inositol 3-phosphate (1-16:1, 2-18:1) [vacuolar membrane]. 1-phosphatidyl-1D-myo-inositol 3-phosphate (1-16:1, 2-18:1) transport, vacuolar membrane-ER membrane (reversible), no gene assigned.
- 1-phosphatidyl-1D-myo-inositol 3-phosphate (1-16:1, 2-18:1) [vacuolar membrane] -> 1-phosphatidyl-1D-myo-inositol 3-phosphate (1-16:1, 2-18:1) [Golgi membrane]. 1-phosphatidyl-1D-myo-inositol 3-phosphate (1-16:1, 2-18:1) transport, vacuolar membrane-Golgi membrane, no gene assigned.
- 1-phosphatidyl-1D-myo-inositol 3-phosphate (1-16:1, 2-18:1) [Golgi membrane] -> 1-phosphatidyl-1D-myo-inositol 3-phosphate (1-16:1, 2-18:1) [vacuolar membrane]. 1-phosphatidyl-1D-myo-inositol 3-phosphate (1-16:1, 2-18:1) transport, vacuolar membrane-Golgi membrane (reversible), no gene assigned.
- H2O + 1-phosphatidyl-1D-myo-inositol 3,5-bisphosphate (1-18:0, 2-18:1) -> phosphate + 1-phosphatidyl-1D-myo-inositol 3-phosphate (1-18:0, 2-18:1) in the vacuolar membrane. PI 3,5-P2 phosphatase (1-18:0, 2-18:1), vacuolar membrane (EC 3.1.3.-), encoded by G0VKT3_NAUCC and G0VFD5_NAUCC.
- 1-phosphatidyl-1D-myo-inositol 3-phosphate (1-18:0, 2-18:1) [vacuolar membrane] -> 1-phosphatidyl-1D-myo-inositol 3-phosphate (1-18:0, 2-18:1) [endoplasmic reticulum membrane]. 1-phosphatidyl-1D-myo-inositol 3-phosphate (1-18:0, 2-18:1) transport, vacuolar membrane-ER membrane, no gene assigned.
- 1-phosphatidyl-1D-myo-inositol 3-phosphate (1-18:0, 2-18:1) [endoplasmic reticulum membrane] -> 1-phosphatidyl-1D-myo-inositol 3-phosphate (1-18:0, 2-18:1) [vacuolar membrane]. 1-phosphatidyl-1D-myo-inositol 3-phosphate (1-18:0, 2-18:1) transport, vacuolar membrane-ER membrane (reversible), no gene assigned.
- 1-phosphatidyl-1D-myo-inositol 3-phosphate (1-18:0, 2-18:1) [vacuolar membrane] -> 1-phosphatidyl-1D-myo-inositol 3-phosphate (1-18:0, 2-18:1) [Golgi membrane]. 1-phosphatidyl-1D-myo-inositol 3-phosphate (1-18:0, 2-18:1) transport, vacuolar membrane-Golgi membrane, no gene assigned.
- 1-phosphatidyl-1D-myo-inositol 3-phosphate (1-18:0, 2-18:1) [Golgi membrane] -> 1-phosphatidyl-1D-myo-inositol 3-phosphate (1-18:0, 2-18:1) [vacuolar membrane]. 1-phosphatidyl-1D-myo-inositol 3-phosphate (1-18:0, 2-18:1) transport, vacuolar membrane-Golgi membrane (reversible), no gene assigned.
- H2O + 1-phosphatidyl-1D-myo-inositol 3,5-bisphosphate (1-18:1, 2-18:1) -> phosphate + 1-phosphatidyl-1D-myo-inositol 3-phosphate (1-18:1, 2-18:1) in the vacuolar membrane. PI 3,5-P2 phosphatase (1-18:1, 2-18:1), vacuolar membrane (EC 3.1.3.-), encoded by G0VKT3_NAUCC and G0VFD5_NAUCC.
- 1-phosphatidyl-1D-myo-inositol 3-phosphate (1-18:1, 2-18:1) [vacuolar membrane] -> 1-phosphatidyl-1D-myo-inositol 3-phosphate (1-18:1, 2-18:1) [endoplasmic reticulum membrane]. 1-phosphatidyl-1D-myo-inositol 3-phosphate (1-18:1, 2-18:1) transport, vacuolar membrane-ER membrane, no gene assigned.
- 1-phosphatidyl-1D-myo-inositol 3-phosphate (1-18:1, 2-18:1) [endoplasmic reticulum membrane] -> 1-phosphatidyl-1D-myo-inositol 3-phosphate (1-18:1, 2-18:1) [vacuolar membrane]. 1-phosphatidyl-1D-myo-inositol 3-phosphate (1-18:1, 2-18:1) transport, vacuolar membrane-ER membrane (reversible), no gene assigned.
- 1-phosphatidyl-1D-myo-inositol 3-phosphate (1-18:1, 2-18:1) [vacuolar membrane] -> 1-phosphatidyl-1D-myo-inositol 3-phosphate (1-18:1, 2-18:1) [Golgi membrane]. 1-phosphatidyl-1D-myo-inositol 3-phosphate (1-18:1, 2-18:1) transport, vacuolar membrane-Golgi membrane, no gene assigned.
- 1-phosphatidyl-1D-myo-inositol 3-phosphate (1-18:1, 2-18:1) [Golgi membrane] -> 1-phosphatidyl-1D-myo-inositol 3-phosphate (1-18:1, 2-18:1) [vacuolar membrane]. 1-phosphatidyl-1D-myo-inositol 3-phosphate (1-18:1, 2-18:1) transport, vacuolar membrane-Golgi membrane (reversible), no gene assigned.
- H2O + 1,2-diacylglycerol 3-diphosphate (1-16:0, 2-16:1) -> phosphatidate (1-16:0, 2-16:1) + phosphate + H+ in the Golgi membrane. DGPP phosphatase (1-16:0, 2-16:1), Golgi membrane (EC 3.1.3.-, 3.1.3.4), encoded by G0V568_NAUCC.
- phosphatidate (1-16:0, 2-16:1) + ATP -> ADP + 1,2-diacylglycerol 3-diphosphate (1-16:0, 2-16:1) in the Golgi membrane. PA kinase (1-16:0, 2-16:1), Golgi membrane, no gene assigned.
- ADP + 1,2-diacylglycerol 3-diphosphate (1-16:0, 2-16:1) -> phosphatidate (1-16:0, 2-16:1) + ATP in the Golgi membrane. PA kinase (1-16:0, 2-16:1), Golgi membrane (reversible), no gene assigned.
- phosphatidate (1-16:0, 2-16:1) [Golgi membrane] -> phosphatidate (1-16:0, 2-16:1) [endoplasmic reticulum membrane]. phosphatidate (1-16:0, 2-16:1) transport, ER membrane-Golgi membrane (reversible), no gene assigned.
- phosphatidate (1-16:0, 2-16:1) [endoplasmic reticulum membrane] -> phosphatidate (1-16:0, 2-16:1) [mitochondrial membrane]. phosphatidate (1-16:0, 2-16:1) transport, ER membrane-mitochondrial membrane, no gene assigned.
- phosphatidate (1-16:0, 2-16:1) [mitochondrial membrane] -> phosphatidate (1-16:0, 2-16:1) [endoplasmic reticulum membrane]. phosphatidate (1-16:0, 2-16:1) transport, ER membrane-mitochondrial membrane (reversible), no gene assigned.
- phosphatidate (1-16:0, 2-16:1) [endoplasmic reticulum membrane] -> phosphatidate (1-16:0, 2-16:1) [Golgi membrane]. phosphatidate (1-16:0, 2-16:1) transport, ER membrane-Golgi membrane, no gene assigned.
- phosphatidate (1-16:0, 2-16:1) [endoplasmic reticulum membrane] -> phosphatidate (1-16:0, 2-16:1) [vacuolar membrane]. phosphatidate (1-16:0, 2-16:1) transport, ER membrane-vacuolar membrane, no gene assigned.
- phosphatidate (1-16:0, 2-16:1) + ATP -> ADP + 1,2-diacylglycerol 3-diphosphate (1-16:0, 2-16:1) in the vacuolar membrane. PA kinase (1-16:0, 2-16:1), vacuolar membrane, no gene assigned.
- ADP + 1,2-diacylglycerol 3-diphosphate (1-16:0, 2-16:1) -> phosphatidate (1-16:0, 2-16:1) + ATP in the vacuolar membrane. PA kinase (1-16:0, 2-16:1), vacuolar membrane (reversible), no gene assigned.
- phosphatidate (1-16:0, 2-16:1) [vacuolar membrane] -> phosphatidate (1-16:0, 2-16:1) [endoplasmic reticulum membrane]. phosphatidate (1-16:0, 2-16:1) transport, ER membrane-vacuolar membrane (reversible), no gene assigned.
- phosphatidate (1-16:0, 2-16:1) [endoplasmic reticulum membrane] -> 0.64487 phosphatidate backbone [endoplasmic reticulum membrane] + 0.256429 C16:0 chain [cytoplasm] + 0.254413 C16:1 chain [cytoplasm]. phosphatidate (1-16:0, 2-16:1) [endoplasmic reticulum membrane] SLIME rxn, no gene assigned. NOTES: pseudo-reaction part of the SLIMEr formalism (PR #112); units in mg/gDWh
- phosphatidate backbone [endoplasmic reticulum membrane] -> phosphatidate backbone [cytoplasm]. phosphatidate transport, no gene assigned. NOTES: pseudo-reaction part of the SLIMEr formalism (PR #112); units in mg/gDWh
- phosphatidate (1-16:0, 2-16:1) [endoplasmic reticulum membrane] -> phosphatidate (1-16:0, 2-16:1) [cell envelope]. phosphatidate (1-16:0, 2-16:1) transport, cell envelope-ER membrane (reversible), no gene assigned.
- phosphatidate (1-16:0, 2-16:1) [cell envelope] -> phosphatidate (1-16:0, 2-16:1) [endoplasmic reticulum membrane]. phosphatidate (1-16:0, 2-16:1) transport, cell envelope-ER membrane, no gene assigned.
- H2O + 1,2-diacylglycerol 3-diphosphate (1-16:1, 2-16:1) -> phosphate + phosphatidate (1-16:1, 2-16:1) + H+ in the Golgi membrane. DGPP phosphatase (1-16:1, 2-16:1), Golgi membrane (EC 3.1.3.-, 3.1.3.4), encoded by G0V568_NAUCC.
- phosphatidate (1-16:1, 2-16:1) + ATP -> ADP + 1,2-diacylglycerol 3-diphosphate (1-16:1, 2-16:1) in the Golgi membrane. PA kinase (1-16:1, 2-16:1), Golgi membrane, no gene assigned.
- ADP + 1,2-diacylglycerol 3-diphosphate (1-16:1, 2-16:1) -> phosphatidate (1-16:1, 2-16:1) + ATP in the Golgi membrane. PA kinase (1-16:1, 2-16:1), Golgi membrane (reversible), no gene assigned.
- phosphatidate (1-16:1, 2-16:1) [Golgi membrane] -> phosphatidate (1-16:1, 2-16:1) [endoplasmic reticulum membrane]. phosphatidate (1-16:1, 2-16:1) transport, ER membrane-Golgi membrane (reversible), no gene assigned.
- phosphatidate (1-16:1, 2-16:1) [endoplasmic reticulum membrane] -> phosphatidate (1-16:1, 2-16:1) [mitochondrial membrane]. phosphatidate (1-16:1, 2-16:1) transport, ER membrane-mitochondrial membrane, no gene assigned.
- phosphatidate (1-16:1, 2-16:1) [mitochondrial membrane] -> phosphatidate (1-16:1, 2-16:1) [endoplasmic reticulum membrane]. phosphatidate (1-16:1, 2-16:1) transport, ER membrane-mitochondrial membrane (reversible), no gene assigned.
- phosphatidate (1-16:1, 2-16:1) [endoplasmic reticulum membrane] -> phosphatidate (1-16:1, 2-16:1) [Golgi membrane]. phosphatidate (1-16:1, 2-16:1) transport, ER membrane-Golgi membrane, no gene assigned.
- phosphatidate (1-16:1, 2-16:1) [endoplasmic reticulum membrane] -> phosphatidate (1-16:1, 2-16:1) [vacuolar membrane]. phosphatidate (1-16:1, 2-16:1) transport, ER membrane-vacuolar membrane, no gene assigned.
- phosphatidate (1-16:1, 2-16:1) + ATP -> ADP + 1,2-diacylglycerol 3-diphosphate (1-16:1, 2-16:1) in the vacuolar membrane. PA kinase (1-16:1, 2-16:1), vacuolar membrane, no gene assigned.
- ADP + 1,2-diacylglycerol 3-diphosphate (1-16:1, 2-16:1) -> phosphatidate (1-16:1, 2-16:1) + ATP in the vacuolar membrane. PA kinase (1-16:1, 2-16:1), vacuolar membrane (reversible), no gene assigned.
- phosphatidate (1-16:1, 2-16:1) [vacuolar membrane] -> phosphatidate (1-16:1, 2-16:1) [endoplasmic reticulum membrane]. phosphatidate (1-16:1, 2-16:1) transport, ER membrane-vacuolar membrane (reversible), no gene assigned.
- phosphatidate (1-16:1, 2-16:1) [endoplasmic reticulum membrane] -> 0.64487 phosphatidate backbone [endoplasmic reticulum membrane] + 0.508826 C16:1 chain [cytoplasm]. phosphatidate (1-16:1, 2-16:1) [endoplasmic reticulum membrane] SLIME rxn, no gene assigned. NOTES: pseudo-reaction part of the SLIMEr formalism (PR #112); units in mg/gDWh
- phosphatidate (1-16:1, 2-16:1) [endoplasmic reticulum membrane] -> phosphatidate (1-16:1, 2-16:1) [cell envelope]. phosphatidate (1-16:1, 2-16:1) transport, cell envelope-ER membrane (reversible), no gene assigned.
- phosphatidate (1-16:1, 2-16:1) [cell envelope] -> phosphatidate (1-16:1, 2-16:1) [endoplasmic reticulum membrane]. phosphatidate (1-16:1, 2-16:1) transport, cell envelope-ER membrane, no gene assigned.
- H2O + 1,2-diacylglycerol 3-diphosphate (1-18:0, 2-16:1) -> phosphate + phosphatidate (1-18:0, 2-16:1) + H+ in the Golgi membrane. DGPP phosphatase (1-18:0, 2-16:1), Golgi membrane (EC 3.1.3.-, 3.1.3.4), encoded by G0V568_NAUCC.
- phosphatidate (1-18:0, 2-16:1) + ATP -> ADP + 1,2-diacylglycerol 3-diphosphate (1-18:0, 2-16:1) in the Golgi membrane. PA kinase (1-18:0, 2-16:1), Golgi membrane, no gene assigned.
- ADP + 1,2-diacylglycerol 3-diphosphate (1-18:0, 2-16:1) -> phosphatidate (1-18:0, 2-16:1) + ATP in the Golgi membrane. PA kinase (1-18:0, 2-16:1), Golgi membrane (reversible), no gene assigned.
- phosphatidate (1-18:0, 2-16:1) [Golgi membrane] -> phosphatidate (1-18:0, 2-16:1) [endoplasmic reticulum membrane]. phosphatidate (1-18:0, 2-16:1) transport, ER membrane-Golgi membrane (reversible), no gene assigned.
- phosphatidate (1-18:0, 2-16:1) [endoplasmic reticulum membrane] -> phosphatidate (1-18:0, 2-16:1) [mitochondrial membrane]. phosphatidate (1-18:0, 2-16:1) transport, ER membrane-mitochondrial membrane, no gene assigned.
- phosphatidate (1-18:0, 2-16:1) [mitochondrial membrane] -> phosphatidate (1-18:0, 2-16:1) [endoplasmic reticulum membrane]. phosphatidate (1-18:0, 2-16:1) transport, ER membrane-mitochondrial membrane (reversible), no gene assigned.
- phosphatidate (1-18:0, 2-16:1) [endoplasmic reticulum membrane] -> phosphatidate (1-18:0, 2-16:1) [Golgi membrane]. phosphatidate (1-18:0, 2-16:1) transport, ER membrane-Golgi membrane, no gene assigned.
- phosphatidate (1-18:0, 2-16:1) [endoplasmic reticulum membrane] -> phosphatidate (1-18:0, 2-16:1) [vacuolar membrane]. phosphatidate (1-18:0, 2-16:1) transport, ER membrane-vacuolar membrane, no gene assigned.
- phosphatidate (1-18:0, 2-16:1) + ATP -> ADP + 1,2-diacylglycerol 3-diphosphate (1-18:0, 2-16:1) in the vacuolar membrane. PA kinase (1-18:0, 2-16:1), vacuolar membrane, no gene assigned.
- ADP + 1,2-diacylglycerol 3-diphosphate (1-18:0, 2-16:1) -> phosphatidate (1-18:0, 2-16:1) + ATP in the vacuolar membrane. PA kinase (1-18:0, 2-16:1), vacuolar membrane (reversible), no gene assigned.
- phosphatidate (1-18:0, 2-16:1) [vacuolar membrane] -> phosphatidate (1-18:0, 2-16:1) [endoplasmic reticulum membrane]. phosphatidate (1-18:0, 2-16:1) transport, ER membrane-vacuolar membrane (reversible), no gene assigned.
- phosphatidate (1-18:0, 2-16:1) [endoplasmic reticulum membrane] -> 0.67494 phosphatidate backbone [endoplasmic reticulum membrane] + 0.254413 C16:1 chain [cytoplasm] + 0.284483 C18:0 chain [cytoplasm]. phosphatidate (1-18:0, 2-16:1) [endoplasmic reticulum membrane] SLIME rxn, no gene assigned. NOTES: pseudo-reaction part of the SLIMEr formalism (PR #112); units in mg/gDWh
- phosphatidate (1-18:0, 2-16:1) [endoplasmic reticulum membrane] -> phosphatidate (1-18:0, 2-16:1) [cell envelope]. phosphatidate (1-18:0, 2-16:1) transport, cell envelope-ER membrane (reversible), no gene assigned.
- phosphatidate (1-18:0, 2-16:1) [cell envelope] -> phosphatidate (1-18:0, 2-16:1) [endoplasmic reticulum membrane]. phosphatidate (1-18:0, 2-16:1) transport, cell envelope-ER membrane, no gene assigned.
- H2O + 1,2-diacylglycerol 3-diphosphate (1-18:1, 2-16:1) -> phosphate + phosphatidate (1-18:1, 2-16:1) + H+ in the Golgi membrane. DGPP phosphatase (1-18:1, 2-16:1), Golgi membrane (EC 3.1.3.-, 3.1.3.4), encoded by G0V568_NAUCC.
- phosphatidate (1-18:1, 2-16:1) + ATP -> ADP + 1,2-diacylglycerol 3-diphosphate (1-18:1, 2-16:1) in the Golgi membrane. PA kinase (1-18:1, 2-16:1), Golgi membrane, no gene assigned.
- ADP + 1,2-diacylglycerol 3-diphosphate (1-18:1, 2-16:1) -> phosphatidate (1-18:1, 2-16:1) + ATP in the Golgi membrane. PA kinase (1-18:1, 2-16:1), Golgi membrane (reversible), no gene assigned.
- phosphatidate (1-18:1, 2-16:1) [Golgi membrane] -> phosphatidate (1-18:1, 2-16:1) [endoplasmic reticulum membrane]. phosphatidate (1-18:1, 2-16:1) transport, ER membrane-Golgi membrane (reversible), no gene assigned.
- phosphatidate (1-18:1, 2-16:1) [endoplasmic reticulum membrane] -> phosphatidate (1-18:1, 2-16:1) [mitochondrial membrane]. phosphatidate (1-18:1, 2-16:1) transport, ER membrane-mitochondrial membrane, no gene assigned.
- phosphatidate (1-18:1, 2-16:1) [mitochondrial membrane] -> phosphatidate (1-18:1, 2-16:1) [endoplasmic reticulum membrane]. phosphatidate (1-18:1, 2-16:1) transport, ER membrane-mitochondrial membrane (reversible), no gene assigned.
- phosphatidate (1-18:1, 2-16:1) [endoplasmic reticulum membrane] -> phosphatidate (1-18:1, 2-16:1) [Golgi membrane]. phosphatidate (1-18:1, 2-16:1) transport, ER membrane-Golgi membrane, no gene assigned.
- phosphatidate (1-18:1, 2-16:1) [endoplasmic reticulum membrane] -> phosphatidate (1-18:1, 2-16:1) [vacuolar membrane]. phosphatidate (1-18:1, 2-16:1) transport, ER membrane-vacuolar membrane, no gene assigned.
- phosphatidate (1-18:1, 2-16:1) + ATP -> ADP + 1,2-diacylglycerol 3-diphosphate (1-18:1, 2-16:1) in the vacuolar membrane. PA kinase (1-18:1, 2-16:1), vacuolar membrane, no gene assigned.
- ADP + 1,2-diacylglycerol 3-diphosphate (1-18:1, 2-16:1) -> phosphatidate (1-18:1, 2-16:1) + ATP in the vacuolar membrane. PA kinase (1-18:1, 2-16:1), vacuolar membrane (reversible), no gene assigned.
- phosphatidate (1-18:1, 2-16:1) [vacuolar membrane] -> phosphatidate (1-18:1, 2-16:1) [endoplasmic reticulum membrane]. phosphatidate (1-18:1, 2-16:1) transport, ER membrane-vacuolar membrane (reversible), no gene assigned.
- phosphatidate (1-18:1, 2-16:1) [endoplasmic reticulum membrane] -> 0.672924 phosphatidate backbone [endoplasmic reticulum membrane] + 0.254413 C16:1 chain [cytoplasm] + 0.282467 C18:1 chain [cytoplasm]. phosphatidate (1-18:1, 2-16:1) [endoplasmic reticulum membrane] SLIME rxn, no gene assigned. NOTES: pseudo-reaction part of the SLIMEr formalism (PR #112); units in mg/gDWh
- phosphatidate (1-18:1, 2-16:1) [endoplasmic reticulum membrane] -> phosphatidate (1-18:1, 2-16:1) [cell envelope]. phosphatidate (1-18:1, 2-16:1) transport, cell envelope-ER membrane (reversible), no gene assigned.
- phosphatidate (1-18:1, 2-16:1) [cell envelope] -> phosphatidate (1-18:1, 2-16:1) [endoplasmic reticulum membrane]. phosphatidate (1-18:1, 2-16:1) transport, cell envelope-ER membrane, no gene assigned.
- H2O + 1,2-diacylglycerol 3-diphosphate (1-16:0, 2-18:1) -> phosphate + phosphatidate (1-16:0, 2-18:1) + H+ in the Golgi membrane. DGPP phosphatase (1-16:0, 2-18:1), Golgi membrane (EC 3.1.3.-, 3.1.3.4), encoded by G0V568_NAUCC.
- phosphatidate (1-16:0, 2-18:1) + ATP -> ADP + 1,2-diacylglycerol 3-diphosphate (1-16:0, 2-18:1) in the Golgi membrane. PA kinase (1-16:0, 2-18:1), Golgi membrane, no gene assigned.
- ADP + 1,2-diacylglycerol 3-diphosphate (1-16:0, 2-18:1) -> phosphatidate (1-16:0, 2-18:1) + ATP in the Golgi membrane. PA kinase (1-16:0, 2-18:1), Golgi membrane (reversible), no gene assigned.
- phosphatidate (1-16:0, 2-18:1) [Golgi membrane] -> phosphatidate (1-16:0, 2-18:1) [endoplasmic reticulum membrane]. phosphatidate (1-16:0, 2-18:1) transport, ER membrane-Golgi membrane (reversible), no gene assigned.
- phosphatidate (1-16:0, 2-18:1) [endoplasmic reticulum membrane] -> phosphatidate (1-16:0, 2-18:1) [mitochondrial membrane]. phosphatidate (1-16:0, 2-18:1) transport, ER membrane-mitochondrial membrane, no gene assigned.
- phosphatidate (1-16:0, 2-18:1) [mitochondrial membrane] -> phosphatidate (1-16:0, 2-18:1) [endoplasmic reticulum membrane]. phosphatidate (1-16:0, 2-18:1) transport, ER membrane-mitochondrial membrane (reversible), no gene assigned.
- phosphatidate (1-16:0, 2-18:1) [endoplasmic reticulum membrane] -> phosphatidate (1-16:0, 2-18:1) [Golgi membrane]. phosphatidate (1-16:0, 2-18:1) transport, ER membrane-Golgi membrane, no gene assigned.
- phosphatidate (1-16:0, 2-18:1) [endoplasmic reticulum membrane] -> phosphatidate (1-16:0, 2-18:1) [vacuolar membrane]. phosphatidate (1-16:0, 2-18:1) transport, ER membrane-vacuolar membrane, no gene assigned.
- phosphatidate (1-16:0, 2-18:1) + ATP -> ADP + 1,2-diacylglycerol 3-diphosphate (1-16:0, 2-18:1) in the vacuolar membrane. PA kinase (1-16:0, 2-18:1), vacuolar membrane, no gene assigned.
- ADP + 1,2-diacylglycerol 3-diphosphate (1-16:0, 2-18:1) -> phosphatidate (1-16:0, 2-18:1) + ATP in the vacuolar membrane. PA kinase (1-16:0, 2-18:1), vacuolar membrane (reversible), no gene assigned.
- phosphatidate (1-16:0, 2-18:1) [vacuolar membrane] -> phosphatidate (1-16:0, 2-18:1) [endoplasmic reticulum membrane]. phosphatidate (1-16:0, 2-18:1) transport, ER membrane-vacuolar membrane (reversible), no gene assigned.
- phosphatidate (1-16:0, 2-18:1) [endoplasmic reticulum membrane] -> 0.67494 phosphatidate backbone [endoplasmic reticulum membrane] + 0.256429 C16:0 chain [cytoplasm] + 0.282467 C18:1 chain [cytoplasm]. phosphatidate (1-16:0, 2-18:1) [endoplasmic reticulum membrane] SLIME rxn, no gene assigned. NOTES: pseudo-reaction part of the SLIMEr formalism (PR #112); units in mg/gDWh
- phosphatidate (1-16:0, 2-18:1) [endoplasmic reticulum membrane] -> phosphatidate (1-16:0, 2-18:1) [lipid particle]. phosphatidate (1-16:0, 2-18:1) transport, lipid particle-ER membrane (reversible), no gene assigned.
- phosphatidate (1-16:0, 2-18:1) [lipid particle] -> phosphatidate (1-16:0, 2-18:1) [endoplasmic reticulum membrane]. phosphatidate (1-16:0, 2-18:1) transport, lipid particle-ER membrane, no gene assigned.
- phosphatidate (1-16:0, 2-18:1) [endoplasmic reticulum membrane] -> phosphatidate (1-16:0, 2-18:1) [cell envelope]. phosphatidate (1-16:0, 2-18:1) transport, cell envelope-ER membrane (reversible), no gene assigned.
- phosphatidate (1-16:0, 2-18:1) [cell envelope] -> phosphatidate (1-16:0, 2-18:1) [endoplasmic reticulum membrane]. phosphatidate (1-16:0, 2-18:1) transport, cell envelope-ER membrane, no gene assigned.
- H2O + 1,2-diacylglycerol 3-diphosphate (1-16:1, 2-18:1) -> phosphate + phosphatidate (1-16:1, 2-18:1) + H+ in the Golgi membrane. DGPP phosphatase (1-16:1, 2-18:1), Golgi membrane (EC 3.1.3.-, 3.1.3.4), encoded by G0V568_NAUCC.
- phosphatidate (1-16:1, 2-18:1) + ATP -> ADP + 1,2-diacylglycerol 3-diphosphate (1-16:1, 2-18:1) in the Golgi membrane. PA kinase (1-16:1, 2-18:1), Golgi membrane, no gene assigned.
- ADP + 1,2-diacylglycerol 3-diphosphate (1-16:1, 2-18:1) -> phosphatidate (1-16:1, 2-18:1) + ATP in the Golgi membrane. PA kinase (1-16:1, 2-18:1), Golgi membrane (reversible), no gene assigned.